A KEGG organism pathway
Organism: Cytobacillus sp. BC1816 (Prokaryotes > Bacteria > Bacilli > Cytobacillus)
Projected from a reference pathway through KEGG orthologs, so not all of it need apply to this organism.
Only part of this genome's gene assignments is listed here.

[Reactions]
Cobalt-sirohydrochlorin => Cobalt-factor III. Cobalt-sirohydrochlorin + S-Adenosyl-L-methionine <=> Cobalt-factor III + S-Adenosyl-L-homocysteine (R05808, EC 2.1.1.151). Catalysed by precorrin-2/cobalt-factor-2 C20-methyltransferase: cobI (ACR42H_15045).
Precorrin 2 => Precorrin 3A. S-Adenosyl-L-methionine + Precorrin 2 <=> S-Adenosyl-L-homocysteine + Precorrin 3A + H+ (R03948, EC 2.1.1.130). Catalysed by precorrin-2/cobalt-factor-2 C20-methyltransferase: cobI.
L-Glutamyl-tRNA(Glu) => (S)-4-Amino-5-oxopentanoate. L-Glutamyl-tRNA(Glu) + NADPH + H+ <=> (S)-4-Amino-5-oxopentanoate + tRNA(Glu) + NADP+ (R04109, EC 1.2.1.70). Catalysed by glutamyl-tRNA reductase: hemA (ACR42H_21395).
Uroporphyrinogen III => Coproporphyrinogen III. Uroporphyrinogen III <=> Coproporphyrinogen III + 4 CO2 (R03197, EC 4.1.1.37). Catalysed by uroporphyrinogen decarboxylase: hemE (ACR42H_07040).
Uroporphyrinogen I => Coproporphyrinogen I. Uroporphyrinogen I <=> Coproporphyrinogen I + 4 CO2 (R04972, EC 4.1.1.37). Catalysed by uroporphyrinogen decarboxylase: hemE.

Name of this pathway: Porphyrin metabolism - Cytobacillus sp. BC1816
KEGG pathway cyx00860
Class: Metabolism > Metabolism of cofactors and vitamins
